Pathway: Selenocompound metabolism - Gordonibacter pamelaeae
KEGG pathway gpa00450
Organism: Gordonibacter pamelaeae (Prokaryotes > Bacteria > Actinomycetota > Gordonibacter)
Genes are placed on KEGG's reference pathway by orthology. The organism may not use every step.
Class: Metabolism > Metabolism of other amino acids

[Reactions]
  L-Selenocysteine => L-Alanine + Hydrogen selenide. L-Selenocysteine + Reduced acceptor <=> Hydrogen selenide + L-Alanine + Acceptor (R03599, EC 4.4.1.16). Catalysed by cysteine desulfurase / selenocysteine lyase: GPA_29750.
  L-Selenomethionine => Selenomethionyl-tRNA(Met). ATP + L-Selenomethionine + tRNA(Met) <=> AMP + Diphosphate + Selenomethionyl-tRNA(Met) (R04773, EC 6.1.1.10). Catalysed by methionyl-tRNA synthetase: GPA_08710.
  Selenite => Hydrogen selenide. Hydrogen selenide + 3 NADP+ + 3 H2O <=> Selenite + 3 NADPH + 5 H+ (R03596, EC 1.8.1.9). Catalysed by thioredoxin reductase (NADPH): GPA_02440, GPA_23980.
  Methylselenic acid => Methaneselenol. 2 NADPH + 2 H+ + Methylselenic acid <=> 2 NADP+ + 2 H2O + Methaneselenol (R09372, EC 1.8.1.9). Catalysed by thioredoxin reductase (NADPH): GPA_02440, GPA_23980.
